RNA polymerase in Eggerthella lenta DSM 2243

Genome GCF_000024265.1 (Actinomycetota); 6 of 16 orthologous groups present.

- RpoA, DNA-directed RNA polymerase, alpha subunit/40 kD subunit (COG0202): ELEN_RS03580 (WP_009306450.1, 1470 aa), ELEN_RS14040 (WP_009306914.1, 316 aa)
- RpoB, DNA-directed RNA polymerase, beta subunit/140 kD subunit (COG0085): ELEN_RS03575 (WP_009306451.1, 1178 aa)
- RpoC, DNA-directed RNA polymerase, beta' subunit/160 kD subunit (COG0086): ELEN_RS03580 (WP_009306450.1, 1470 aa)
- RpoD, DNA-directed RNA polymerase, sigma subunit (sigma70/sigma32) (COG0568): ELEN_RS06545 (WP_009304563.1, 409 aa)
- RpoE, DNA-directed RNA polymerase specialized sigma subunit, sigma24 family (COG1595): ELEN_RS00300 (WP_015759786.1, 190 aa), ELEN_RS01425 (WP_009305860.1, 172 aa), ELEN_RS02955 (WP_015760049.1, 160 aa), ELEN_RS05300 (WP_267473185.1, 159 aa), ELEN_RS07270 (WP_015760565.1, 186 aa), ELEN_RS07835 (WP_009306974.1, 163 aa), ELEN_RS09690 (WP_009608270.1, 213 aa), ELEN_RS10415 (WP_009306229.1, 291 aa), ELEN_RS11165 (WP_015761017.1, 197 aa), ELEN_RS11450 (WP_035586288.1, 167 aa), ELEN_RS13645 (WP_015761380.1, 198 aa), ELEN_RS13655 (WP_015761382.1, 212 aa)
- RpoN, DNA-directed RNA polymerase specialized sigma subunit, sigma54 homolog (COG1508): ELEN_RS14415 (WP_009609088.1, 474 aa)
Not found in this genome: RpoE (COG3343), RpoEps (COG5503), RpoF (COG1460), RpoZ (COG1758), FliA (COG1191), RPB5 (COG2012), RPB7 (COG1095), RPB9 (COG1594), RPB11 (COG1761), RPC10 (COG1996)
